A KEGG organism pathway
Organism: Aotus nancymaae (Ma's night monkey) (Eukaryotes > Animals > Mammals > Primates)
Genes are placed on KEGG's reference pathway by orthology. The organism may not use every step.

[Reaction sequence 1 (genes listed for only part of it)]
Step 1: Heparan sulfate <=> (GlcA)2 (GlcN)1 (GlcNAc)1 (LIdoA)1 (S)4. Heparan sulfate + H2O <=> Heparan sulfate + G13034 (R07811, EC 3.2.1.166, 3.2.1.-). Catalysed by heparanase: HPSE (105713362); heparanase 2: HPSE2 (105708268).
Step 2: (GlcA)2 (GlcN)1 (GlcNAc)1 (LIdoA)1 (S)4 => (GlcA)2 (GlcN)1 (GlcNAc)1 (LIdoA)1 (S)3. G13034 + H2O <=> G13035 + Sulfate (R07812, EC 3.1.6.13). Catalysed by iduronate 2-sulfatase: IDS (105727303).
Step 3: (GlcA)2 (GlcN)1 (GlcNAc)1 (LIdoA)1 (S)3 => (GlcA)2 (GlcN)1 (GlcNAc)1 (S)3. G13035 + H2O <=> G13036 + L-Iduronic acid (R07813, EC 3.2.1.76). Catalysed by L-iduronidase: IDUA (105731853).
Step 4: (GlcA)2 (GlcN)1 (GlcNAc)1 (S)3 => (GlcA)2 (GlcN)1 (GlcNAc)1 (S)2. G13036 + H2O <=> G13037 + Sulfate (R07814, EC 3.10.1.1). Catalysed by N-sulfoglucosamine sulfohydrolase: SGSH (105717499).
Step 5: (GlcA)2 (GlcN)1 (GlcNAc)1 (S)2 => (GlcA)2 (GlcNAc)2 (S)2. Acetyl-CoA + G13037 <=> CoA + G13038 (R07815, EC 2.3.1.78). Catalysed by heparan-alpha-glucosaminide N-acetyltransferase: HGSNAT (105733487).
Step 6: (GlcA)2 (GlcNAc)2 (S)2 => (GlcA)2 (GlcNAc)1 (S)2. G13038 + H2O <=> G13039 + N-Acetyl-D-glucosamine (R07816, EC 3.2.1.50). Catalysed by alpha-N-acetylglucosaminidase: NAGLU (105711250).
Step 7: (GlcA)2 (GlcNAc)1 (S)2 => (GlcA)2 (GlcNAc)1 (S)1. Reaction R07817. No gene is listed for this step.
Step 8: (GlcA)2 (GlcNAc)1 (S)1 => (GlcA)1 (GlcNAc)1 (S)1. G13040 + H2O <=> G09660 + D-Glucuronate (R07818, EC 3.2.1.31). Catalysed by beta-glucuronidase: GUSB (105714942).
Step 9: (GlcA)1 (GlcNAc)1 (S)1 => (GlcA)1 (GlcNAc)1. G09660 + H2O <=> G02632 + Sulfate (R07819, EC 3.1.6.14). Catalysed by N-acetylglucosamine-6-sulfatase: GNS (105712007).

[Reaction sequence 2 (genes listed for only part of it)]
Step 1: Keratan sulfate => (Gal)2 (GlcNAc)2 (S)3. Reaction R07805. No gene is listed for this step.
Step 2: (Gal)2 (GlcNAc)2 (S)3 => (Gal)2 (GlcNAc)2 (S)2. G01945 + H2O <=> G01977 + Sulfate (R07806, EC 3.1.6.4). Catalysed by N-acetylgalactosamine-6-sulfatase: GALNS (105726550).
Step 3: (Gal)2 (GlcNAc)2 (S)2 => (Gal)1 (GlcNAc)2 (S)2. G01977 + H2O <=> G13073 + D-Galactose (R07807, EC 3.2.1.23). Catalysed by beta-galactosidase: GLB1 (105705551).
Step 4: (Gal)1 (GlcNAc)2 (S)2 => (Gal)1 (GlcNAc)2 (S)1. G13073 + H2O <=> G13074 + Sulfate (R07808, EC 3.1.6.14). Catalysed by N-acetylglucosamine-6-sulfatase: GNS.
Step 5: (Gal)1 (GlcNAc)2 (S)1 => (Gal)1 (GlcNAc)1 (S)1. G13074 + H2O <=> G01391 + N-Acetyl-D-glucosamine (R07809, EC 3.2.1.52). Catalysed by hexosaminidase: CELF6 (105716563), HEXB (105723908).
  Alternative to steps 4-5: (Gal)1 (GlcNAc)2 (S)2 => (Gal)1 (GlcNAc)1 (S)1. G13073 + H2O <=> G01391 + N-Acetyl-D-glucosamine 6-sulfate (R07810, EC 3.2.1.52). Catalysed by hexosaminidase: CELF6, HEXB.

[Reaction sequence 3 (genes listed for only part of it)]
Step 1: Dermatan sulfate => (GalNAc)2 (GlcA)1 (LIdoA)1 (S)3. Reaction R07820. No gene is listed for this step.
Step 2: (GalNAc)2 (GlcA)1 (LIdoA)1 (S)3 => (GalNAc)2 (GlcA)1 (LIdoA)1 (S)2. G13041 + H2O <=> G13042 + Sulfate (R07821, EC 3.1.6.13). Catalysed by iduronate 2-sulfatase: IDS.
Step 3: (GalNAc)2 (GlcA)1 (LIdoA)1 (S)2 => (GalNAc)2 (GlcA)1 (S)2. G13042 + H2O <=> G12336 + L-Iduronic acid (R07822, EC 3.2.1.76). Catalysed by L-iduronidase: IDUA.
Step 4: (GalNAc)2 (GlcA)1 (S)2 => (GalNAc)2 (GlcA)1 (S)1. G12336 + H2O <=> G13043 + Sulfate (R07823, EC 3.1.6.12). Catalysed by arylsulfatase B: ARSB (105723871).
Step 5: (GalNAc)2 (GlcA)1 (S)1 => DWA-2. G13043 + H2O <=> DWA-2 + N-Acetylgalactosamine (R07824, EC 3.2.1.35). Catalysed by hyaluronoglucosaminidase: HYAL3 (105727723), HYAL1 (105727726), HYAL2 (105727727), 105731980, SPAM1 (105732007), HYAL4 (105732020).

[Further reactions]
  (GalNAc)2 (GlcA)1 (S)2 => DWA-2. G12336 + H2O <=> DWA-2 + N-Acetylgalactosamine 4-sulfate (R07825, EC 3.2.1.35). Catalysed by hyaluronoglucosaminidase: HYAL3, HYAL1, HYAL2, 105731980, SPAM1, HYAL4.
  Hyaluronic acid => (GlcA)2 (GlcNAc)2. Hyaluronic acid + H2O <=> Hyaluronic acid + G00526 (R10905, EC 3.2.1.35). Catalysed by hyaluronoglucosaminidase: HYAL3, HYAL1, HYAL2, 105731980, SPAM1, HYAL4.
  (GlcA)2 (GlcNAc)2 => (GlcA)1 (GlcNAc)2. G00526 + H2O <=> G00711 + D-Glucuronate (R10830, EC 3.2.1.31). Catalysed by beta-glucuronidase: GUSB.

This pathway is Glycosaminoglycan degradation - Aotus nancymaae (Ma's night monkey).
KEGG pathway anan00531
Class: Metabolism > Glycan biosynthesis and metabolism

[Modules complete in this genome]
  Dermatan sulfate degradation (M00076)
  Chondroitin sulfate degradation (M00077)
  Heparan sulfate degradation (M00078)
  Keratan sulfate degradation (M00079)
